L-tryptophan degradation via kynurenine pathway in Bordetella genomosp. 5

Class: Amino-acid degradation. Proteins placed by automatic annotation (unreviewed entries).

Sub-pathway: L-kynurenine from L-tryptophan
Step 1 of 2: tryptophan 2,3-dioxygenase (EC 1.13.11.11). Genes: kynA (CAL25_13075, A0A261TKN5)
  L-tryptophan + O2 = N-formyl-L-kynurenine [RHEA:24536]
Step 2 of 2: arylformamidase (EC 3.5.1.9). Genes: kynB (CAL25_13070, A0A261TLW6)
  N-formyl-L-kynurenine + H2O = L-kynurenine + formate + H(+) [RHEA:13009]
